Organism: Segnochrobactrum spirostomi. Proteins placed by automatic annotation (unreviewed entries).

Sub-pathway: D-glyceraldehyde 3-phosphate and glycerone phosphate from D-glucose
Step 2 of 4: glucose-6-phosphate isomerase (EC 5.3.1.9). Genes: pgi (F0357_14235, A0A6A7Y6V6)
  alpha-D-glucose 6-phosphate = beta-D-fructose 6-phosphate [RHEA:11816]
Step 4 of 4: fructose-bisphosphate aldolase (EC 4.1.2.13). Genes: F0357_12195 (A0A6A7Y782), F0357_16930 (A0A6A7Y8J4)
  beta-D-fructose 1,6-bisphosphate = D-glyceraldehyde 3-phosphate + dihydroxyacetone phosphate [RHEA:14729]

Sub-pathway: D-glyceraldehyde 3-phosphate from glycerone phosphate
Step 1 of 1: triose-phosphate isomerase (EC 5.3.1.1). Genes: tpiA (F0357_04340, A0A6A7XZD9), F0357_19190 (A0A6A7YAQ1)
  D-glyceraldehyde 3-phosphate = dihydroxyacetone phosphate [RHEA:18585]

Sub-pathway: pyruvate from D-glyceraldehyde 3-phosphate
Step 2 of 5: phosphoglycerate kinase (EC 2.7.2.3). Genes: pgk (F0357_12200, A0A6A7Y2S4)
  (2R)-3-phosphoglycerate + ATP = (2R)-3-phospho-glyceroyl phosphate + ADP [RHEA:14801]
Step 3 of 5: phosphoglycerate mutase (2,3-diphosphoglycerate-dependent) (EC 5.4.2.11); phosphoglycerate mutase (2,3-diphosphoglycerate-independent) (EC 5.4.2.12). Genes: gpmA (F0357_10825, A0A6A7Y333)
  (2R)-2-phosphoglycerate = (2R)-3-phosphoglycerate [RHEA:15901]
Step 4 of 5: phosphopyruvate hydratase (EC 4.2.1.11). Genes: eno (F0357_17275, A0A6A7Y7Q6)
  (2R)-2-phosphoglycerate = phosphoenolpyruvate + H2O [RHEA:10164]
Step 5 of 5: pyruvate kinase (EC 2.7.1.40). Genes: pyk (F0357_09020, A0A6A7Y531), F0357_17205 (A0A6A7Y581)
  pyruvate + ATP = phosphoenolpyruvate + ADP + H(+) [RHEA:18157]

Pathway: glycolysis (carbohydrate degradation) in Segnochrobactrum spirostomi.
